Organism: Fonsecaea pedrosoi CBS 271.37. Proteins placed by automatic annotation (unreviewed entries).

Sub-pathway: isopentenyl diphosphate from (R)-mevalonate
Step 1 of 3: mevalonate kinase (EC 2.7.1.36). Genes: Z517_02103 (A0A0D2GW63)
  (R)-mevalonate + ATP = (R)-5-phosphomevalonate + ADP + H(+) [RHEA:17065]
Step 2 of 3: phosphomevalonate kinase (EC 2.7.4.2). Genes: Z517_05020 (A0A0D2HBU3)
  (R)-5-phosphomevalonate + ATP = (R)-5-diphosphomevalonate + ADP [RHEA:16341]
Step 3 of 3: diphosphomevalonate decarboxylase (EC 4.1.1.33). Genes: Z517_01009 (A0A0D2FFY6)
  (R)-5-diphosphomevalonate + ATP = isopentenyl diphosphate + ADP + CO2 + phosphate [RHEA:23732]

Pathway: isopentenyl diphosphate biosynthesis via mevalonate pathway (isoprenoid biosynthesis) in Fonsecaea pedrosoi CBS 271.37.
